Glycerolipid metabolism - Syntrophobacter fumaroxidans
KEGG pathway sfu00561
Organism: Syntrophobacter fumaroxidans (Prokaryotes > Bacteria > Thermodesulfobacteriota > Syntrophobacter)
The steps and any description are KEGG's general ones. This genome's genes are matched to them by orthology.
Class: Metabolism > Lipid metabolism

[Acylglycerol degradation (module M00098, partly present)]
1. Triacylglycerol => 1,2-Diacyl-sn-glycerol. Triacylglycerol + H2O <=> 1,2-Diacyl-sn-glycerol + Fatty acid (R02250, EC 3.1.1.3). Catalysed by triacylglycerol lipase: Sfum_0795.
2. 1,2-Diacyl-sn-glycerol => 1-Acylglycerol. 1,2-Diacyl-sn-glycerol + H2O <=> 1-Acylglycerol + Fatty acid (R02687, EC 3.1.1.3). Catalysed by triacylglycerol lipase: Sfum_0795.
3. 1-Acylglycerol => Glycerol. Reaction R01351. No gene is listed for this step.

[Further reactions]
sn-Glycerol 3-phosphate => 1-Acyl-sn-glycerol 3-phosphate. sn-Glycerol 3-phosphate + Acyl-CoA <=> 1-Acyl-sn-glycerol 3-phosphate + CoA (R00851, EC 2.3.1.15). Catalysed by glycerol-3-phosphate O-acyltransferase: Sfum_3097.
1-Acyl-sn-glycerol 3-phosphate => Phosphatidate. Phosphatidate + CoA <=> 1-Acyl-sn-glycerol 3-phosphate + Acyl-CoA (R02241, EC 2.3.1.51). Catalysed by 1-acyl-sn-glycerol-3-phosphate acyltransferase: Sfum_0871, Sfum_0937, Sfum_1596.
UDP-glucose => UDP-6-sulfoquinovose. UDP-glucose + Sulfite <=> UDP-6-sulfoquinovose + H2O (R05775, EC 3.13.1.1). Catalysed by UDP-sulfoquinovose synthase: Sfum_2192.
Glycerol <=> Glycerone. Glycerol + NAD+ <=> Glycerone + NADH + H+ (R01034, EC 1.1.1.6). Catalysed by glycerol dehydrogenase: Sfum_0519.
D-Glycerate => 2-Phospho-D-glycerate. D-Glycerate + ATP <=> 2-Phospho-D-glycerate + ADP (R08572, EC 2.7.1.165). Catalysed by glycerate 2-kinase: Sfum_3915.
Acyl-[acyl-carrier protein] => Acyl phosphate. Acyl-[acyl-carrier protein] + Orthophosphate <=> Acyl phosphate + Acyl-carrier protein (R12240, EC 2.3.1.274). Catalysed by phosphate acyltransferase: Sfum_1370.
